# Protein homeostasis > ubiquitin-proteasome system > ubiquitin-fold protein conjugation > ubiquitin conjugation (ubiquitylation) > ubiquitin-ligase E3 activities > RING-domain E3 ligase activities > RING-H2-class ligase activities

Organism: Selaginella moellendorffii
Source: MapMan bin assignment (PLAZA 5.0)

Protein homeostasis > ubiquitin-proteasome system > ubiquitin-fold protein conjugation > ubiquitin conjugation (ubiquitylation) > ubiquitin-ligase E3 activities > RING-domain E3 ligase activities > RING-H2-class ligase activities > ATL-subclass ligase (20):
- SMO111G0139
- SMO115G0035
- SMO137G0183
- SMO137G0324
- SMO145G0233
- SMO146G0161
- SMO162G0011
- SMO165G0103
- SMO169G0152
- SMO236G0004
- SMO270G0110
- SMO270G0129
- SMO271G0143
- SMO271G0163
- SMO276G0037
- SMO352G0096
- SMO356G0635
- SMO358G0642
- SMO364G0197
- SMO367G0286

Protein homeostasis > ubiquitin-proteasome system > ubiquitin-fold protein conjugation > ubiquitin conjugation (ubiquitylation) > ubiquitin-ligase E3 activities > RING-domain E3 ligase activities > RING-H2-class ligase activities > CTL-subclass ligase (3):
SMO329G0090, SMO228G0130, SMO119G0309

Protein homeostasis > ubiquitin-proteasome system > ubiquitin-fold protein conjugation > ubiquitin conjugation (ubiquitylation) > ubiquitin-ligase E3 activities > RING-domain E3 ligase activities > RING-H2-class ligase activities > ubiquitin protein ligase (BRIZ) (2):
SMO356G0707, SMO364G0011

Protein homeostasis > ubiquitin-proteasome system > ubiquitin-fold protein conjugation > ubiquitin conjugation (ubiquitylation) > ubiquitin-ligase E3 activities > RING-domain E3 ligase activities > RING-H2-class ligase activities > ubiquitin protein ligase (RIN) (1):
SMO298G0006

Protein homeostasis > ubiquitin-proteasome system > ubiquitin-fold protein conjugation > ubiquitin conjugation (ubiquitylation) > ubiquitin-ligase E3 activities > RING-domain E3 ligase activities > RING-H2-class ligase activities > ubiquitin protein ligase (RFI2) (1):
- SMO165G0108

Protein homeostasis > ubiquitin-proteasome system > ubiquitin-fold protein conjugation > ubiquitin conjugation (ubiquitylation) > ubiquitin-ligase E3 activities > RING-domain E3 ligase activities > RING-H2-class ligase activities > ubiquitin protein ligase (RIE1) (3):
- SMO117G0271
- SMO361G0783
- SMO364G0437

Identifier: 19.2.2.1.4.3.3
Parent bin: Protein homeostasis > ubiquitin-proteasome system > ubiquitin-fold protein conjugation > ubiquitin conjugation (ubiquitylation) > ubiquitin-ligase E3 activities > RING-domain E3 ligase activities
Child terms with annotated genes: Protein homeostasis > ubiquitin-proteasome system > ubiquitin-fold protein conjugation > ubiquitin conjugation (ubiquitylation) > ubiquitin-ligase E3 activities > RING-domain E3 ligase activities > RING-H2-class ligase activities > ATL-subclass ligase (20); Protein homeostasis > ubiquitin-proteasome system > ubiquitin-fold protein conjugation > ubiquitin conjugation (ubiquitylation) > ubiquitin-ligase E3 activities > RING-domain E3 ligase activities > RING-H2-class ligase activities > CTL-subclass ligase (3); Protein homeostasis > ubiquitin-proteasome system > ubiquitin-fold protein conjugation > ubiquitin conjugation (ubiquitylation) > ubiquitin-ligase E3 activities > RING-domain E3 ligase activities > RING-H2-class ligase activities > ubiquitin protein ligase (BRIZ) (2); Protein homeostasis > ubiquitin-proteasome system > ubiquitin-fold protein conjugation > ubiquitin conjugation (ubiquitylation) > ubiquitin-ligase E3 activities > RING-domain E3 ligase activities > RING-H2-class ligase activities > ubiquitin protein ligase (RIN) (1); Protein homeostasis > ubiquitin-proteasome system > ubiquitin-fold protein conjugation > ubiquitin conjugation (ubiquitylation) > ubiquitin-ligase E3 activities > RING-domain E3 ligase activities > RING-H2-class ligase activities > ubiquitin protein ligase (RFI2) (1); Protein homeostasis > ubiquitin-proteasome system > ubiquitin-fold protein conjugation > ubiquitin conjugation (ubiquitylation) > ubiquitin-ligase E3 activities > RING-domain E3 ligase activities > RING-H2-class ligase activities > ubiquitin protein ligase (RIE1) (3)
